L-phenylalanine degradation in Streptomyces pristinaespiralis ATCC 25486

Class: Amino-acid degradation. Proteins placed by automatic annotation (unreviewed entries).

Sub-pathway: acetoacetate and fumarate from L-phenylalanine
Step 4 of 6: homogentisate 1,2-dioxygenase (EC 1.13.11.5). Genes: hmgA (SSDG_01957, B5H9M9)
  homogentisate + O2 = 4-maleylacetoacetate + H(+) [RHEA:15449]

Not placed at a step:
Other members. Genes: SSDG_03272 (B5HDN7)
